# Pentose phosphate pathway - Neisseria flavescens
KEGG pathway nfv00030
Organism: Neisseria flavescens (Prokaryotes > Bacteria > Betaproteobacteria > Neisseria)
The steps and any description are KEGG's general ones. This genome's genes are matched to them by orthology.
Class: Metabolism > Carbohydrate metabolism

[Pentose phosphate pathway (Pentose phosphate cycle) (module M00004, complete in this genome)]
(1) beta-D-Glucose 6-phosphate => D-Glucono-1,5-lactone 6-phosphate. beta-D-Glucose 6-phosphate + NADP+ <=> D-Glucono-1,5-lactone 6-phosphate + NADPH + H+ (R02736, EC 1.1.1.363, 1.1.1.49). Catalysed by glucose-6-phosphate 1-dehydrogenase: zwf (FAH67_01335). Alternatively: beta-D-Glucose 6-phosphate + NAD+ <=> D-Glucono-1,5-lactone 6-phosphate + NADH + H+ (R10907, EC 1.1.1.363). Catalysed by glucose-6-phosphate 1-dehydrogenase: zwf.
(2) D-Glucono-1,5-lactone 6-phosphate => 6-Phospho-D-gluconate. D-Glucono-1,5-lactone 6-phosphate + H2O <=> 6-Phospho-D-gluconate (R02035, EC 3.1.1.31). Catalysed by 6-phosphogluconolactonase: pgl (FAH67_01340).
(3) 6-Phospho-D-gluconate => D-Ribulose 5-phosphate. 6-Phospho-D-gluconate + NADP+ <=> D-Ribulose 5-phosphate + CO2 + NADPH + H+ (R01528, EC 1.1.1.44). Catalysed by 6-phosphogluconate dehydrogenase: gnd (FAH67_09490). Alternatively: 6-Phospho-D-gluconate + NAD+ <=> D-Ribulose 5-phosphate + CO2 + NADH + H+ (R10221, EC 1.1.1.343). Catalysed by 6-phosphogluconate dehydrogenase: gnd.
(4) D-Ribulose 5-phosphate <=> D-Xylulose 5-phosphate (R01529, EC 5.1.3.1). Catalysed by ribulose-phosphate 3-epimerase: FAH67_04985.
(5) From the product of step 3: D-Ribulose 5-phosphate <=> D-Ribose 5-phosphate. D-Ribose 5-phosphate <=> D-Ribulose 5-phosphate (R01056, EC 5.3.1.6). Catalysed by ribose 5-phosphate isomerase A: rpiA (FAH67_04595); ribose 5-phosphate isomerase B: FAH67_02845.
(6) D-Ribose 5-phosphate + D-Xylulose 5-phosphate <=> Sedoheptulose 7-phosphate + D-Glyceraldehyde 3-phosphate. Sedoheptulose 7-phosphate + D-Glyceraldehyde 3-phosphate <=> D-Ribose 5-phosphate + D-Xylulose 5-phosphate (R01641, EC 2.2.1.1). Catalysed by transketolase: tkt (FAH67_02515).
(7) Sedoheptulose 7-phosphate + D-Glyceraldehyde 3-phosphate <=> D-Erythrose 4-phosphate + D-Fructose 6-phosphate (R08575, EC 2.2.1.2). Catalysed by transaldolase: tal (FAH67_07790).
(8) D-Erythrose 4-phosphate + D-Xylulose 5-phosphate <=> D-Fructose 6-phosphate + D-Glyceraldehyde 3-phosphate. D-Fructose 6-phosphate + D-Glyceraldehyde 3-phosphate <=> D-Erythrose 4-phosphate + D-Xylulose 5-phosphate (R01067, EC 2.2.1.1). Catalysed by transketolase: tkt.
(9) D-Fructose 6-phosphate <=> alpha-D-Glucose 6-phosphate. alpha-D-Glucose 6-phosphate <=> D-Fructose 6-phosphate (R13199, EC 5.3.1.9). Catalysed by glucose-6-phosphate isomerase: FAH67_07710, FAH67_01355.
(10) alpha-D-Glucose 6-phosphate <=> beta-D-Glucose 6-phosphate (R02739, EC 5.3.1.9). Catalysed by glucose-6-phosphate isomerase: FAH67_07710, FAH67_01355.

[Entner-Doudoroff pathway, glucose-6P => glyceraldehyde-3P + pyruvate (module M00008, complete in this genome)]
(1) beta-D-Glucose 6-phosphate => D-Glucono-1,5-lactone 6-phosphate. Reaction R02736 (zwf), as in step 1 of module M00004.
(2) D-Glucono-1,5-lactone 6-phosphate => 6-Phospho-D-gluconate. Reaction R02035 (pgl), as in step 2 of module M00004.
(3) 6-Phospho-D-gluconate => 2-Dehydro-3-deoxy-6-phospho-D-gluconate. 6-Phospho-D-gluconate <=> 2-Dehydro-3-deoxy-6-phospho-D-gluconate + H2O (R02036, EC 4.2.1.12). Catalysed by phosphogluconate dehydratase: edd (FAH67_01330).
(4) 2-Dehydro-3-deoxy-6-phospho-D-gluconate <=> D-Glyceraldehyde 3-phosphate + Pyruvate (R05605, EC 4.1.2.14). Catalysed by 2-dehydro-3-deoxyphosphogluconate aldolase / (4S)-4-hydroxy-2-oxoglutarate aldolase: FAH67_01325.

[Further reactions]
D-Fructose 1,6-bisphosphate <=> D-Glyceraldehyde 3-phosphate. D-Fructose 1,6-bisphosphate <=> Glycerone phosphate + D-Glyceraldehyde 3-phosphate (R01068, EC 4.1.2.13). Catalysed by fructose-bisphosphate aldolase, class II: FAH67_00275.
D-Ribose 5-phosphate <=> 5-Phospho-alpha-D-ribose 1-diphosphate. ATP + D-Ribose 5-phosphate <=> AMP + 5-Phospho-alpha-D-ribose 1-diphosphate (R01049, EC 2.7.6.1). Catalysed by ribose-phosphate pyrophosphokinase: FAH67_03385.
D-Fructose 1,6-bisphosphate => D-Fructose 6-phosphate. D-Fructose 1,6-bisphosphate + H2O <=> D-Fructose 6-phosphate + Orthophosphate (R00762, EC 3.1.3.11). Catalysed by fructose-1,6-bisphosphatase I: FAH67_05015.
alpha-D-Glucose 6-phosphate <=> beta-D-Fructose 6-phosphate (R02740, EC 5.3.1.9). Catalysed by glucose-6-phosphate isomerase: FAH67_07710, FAH67_01355.
D-Gluconic acid => 6-Phospho-D-gluconate. ATP + D-Gluconic acid <=> ADP + 6-Phospho-D-gluconate (R01737, EC 2.7.1.12). Catalysed by gluconokinase: FAH67_06905.
alpha-D-Ribose 1-phosphate <=> D-Ribose 5-phosphate (R01057, EC 5.4.2.2). Catalysed by phosphomannomutase / phosphoglucomutase: FAH67_04980.

[Modules complete in this genome]
Pentose phosphate pathway (Pentose phosphate cycle) (M00004)
PRPP biosynthesis, ribose-5P => PRPP (M00005)
Pentose phosphate pathway, oxidative phase, glucose-6P => ribulose-5P (M00006)
Pentose phosphate pathway, non-oxidative phase, fructose-6P => ribose-5P (M00007)
Entner-Doudoroff pathway, glucose-6P => glyceraldehyde-3P + pyruvate (M00008)
